Organism: Eutrema salsugineum
Source: PlantRegMap (part 1 of 2)
Method: promoter scan with the factor's binding motif, no further support

Genes with the motif in their promoter (1715):
Thhalv10016065m.g, Thhalv10014125m.g, Thhalv10023584m.g, Thhalv10006384m.g, Thhalv10021125m.g, Thhalv10024275m.g, Thhalv10011933m.g, Thhalv10025184m.g, Thhalv10001887m.g, Thhalv10027097m.g, Thhalv10003043m.g, Thhalv10005999m.g, Thhalv10005781m.g, Thhalv10018285m.g, Thhalv10028206m.g, Thhalv10025350m.g, Thhalv10022878m.g, Thhalv10009025m.g, Thhalv10009897m.g, Thhalv10008300m.g, Thhalv10022606m.g, Thhalv10003617m.g, Thhalv10018182m.g, Thhalv10002856m.g, Thhalv10024998m.g,
Thhalv10016501m.g, Thhalv10003354m.g, Thhalv10000074m.g, Thhalv10021235m.g, Thhalv10001676m.g, Thhalv10022101m.g, Thhalv10029052m.g, Thhalv10003894m.g, Thhalv10017370m.g, Thhalv10022703m.g, Thhalv10026072m.g, Thhalv10005863m.g, Thhalv10013819m.g, Thhalv10001362m.g, Thhalv10012547m.g, Thhalv10000075m.g, Thhalv10008383m.g, Thhalv10002232m.g, Thhalv10011638m.g, Thhalv10012625m.g, Thhalv10021911m.g, Thhalv10004514m.g, Thhalv10024938m.g, Thhalv10022625m.g, Thhalv10005925m.g,
Thhalv10013397m.g, Thhalv10013846m.g, Thhalv10015230m.g, Thhalv10009649m.g, Thhalv10005035m.g, Thhalv10009815m.g, Thhalv10007186m.g, Thhalv10013459m.g, Thhalv10007006m.g, Thhalv10024868m.g, Thhalv10014816m.g, Thhalv10015243m.g, Thhalv10028704m.g, Thhalv10009766m.g, Thhalv10003540m.g, Thhalv10022428m.g, Thhalv10000392m.g, Thhalv10027406m.g, Thhalv10000828m.g, Thhalv10013125m.g, Thhalv10020201m.g, Thhalv10011254m.g, Thhalv10000546m.g, Thhalv10001790m.g, Thhalv10013482m.g,
Thhalv10008381m.g, Thhalv10026232m.g, Thhalv10017045m.g, Thhalv10013222m.g, Thhalv10003756m.g, Thhalv10027583m.g, Thhalv10019495m.g, Thhalv10026952m.g, Thhalv10002197m.g, Thhalv10020730m.g, Thhalv10005934m.g, Thhalv10028061m.g, Thhalv10022151m.g, Thhalv10019627m.g, Thhalv10002461m.g, Thhalv10016917m.g, Thhalv10015338m.g, Thhalv10007356m.g, Thhalv10010400m.g, Thhalv10002988m.g, Thhalv10022117m.g, Thhalv10024594m.g, Thhalv10017108m.g, Thhalv10001801m.g, Thhalv10002159m.g,
Thhalv10013375m.g, Thhalv10029189m.g, Thhalv10006472m.g, Thhalv10010761m.g, Thhalv10004426m.g, Thhalv10021434m.g, Thhalv10010640m.g, Thhalv10002233m.g, Thhalv10011453m.g, Thhalv10011362m.g, Thhalv10000816m.g, Thhalv10001912m.g, Thhalv10008721m.g, Thhalv10020451m.g, Thhalv10029212m.g, Thhalv10029107m.g, Thhalv10000176m.g, Thhalv10019864m.g, Thhalv10000947m.g, Thhalv10017473m.g, Thhalv10003157m.g, Thhalv10002411m.g, Thhalv10015600m.g, Thhalv10022208m.g, Thhalv10010102m.g,
Thhalv10000321m.g, Thhalv10003807m.g, Thhalv10021963m.g, Thhalv10028196m.g, Thhalv10015409m.g, Thhalv10005279m.g, Thhalv10009536m.g, Thhalv10011363m.g, Thhalv10004561m.g, Thhalv10000330m.g, Thhalv10003978m.g, Thhalv10014093m.g, Thhalv10024536m.g, Thhalv10001410m.g, Thhalv10010775m.g, Thhalv10006492m.g, Thhalv10004998m.g, Thhalv10015792m.g, Thhalv10018022m.g, Thhalv10026756m.g, Thhalv10005521m.g, Thhalv10000928m.g, Thhalv10018745m.g, Thhalv10005880m.g, Thhalv10015976m.g,
Thhalv10022223m.g, Thhalv10028932m.g, Thhalv10029233m.g, Thhalv10025776m.g, Thhalv10007063m.g, Thhalv10012218m.g, Thhalv10016000m.g, Thhalv10015252m.g, Thhalv10005293m.g, Thhalv10005517m.g, Thhalv10014820m.g, Thhalv10012958m.g, Thhalv10026668m.g, Thhalv10024336m.g, Thhalv10022201m.g, Thhalv10014276m.g, Thhalv10020534m.g, Thhalv10022075m.g, Thhalv10018796m.g, Thhalv10001104m.g, Thhalv10029484m.g, Thhalv10000685m.g, Thhalv10017812m.g, Thhalv10015762m.g, Thhalv10019268m.g,
Thhalv10028289m.g, Thhalv10029191m.g, Thhalv10003117m.g, Thhalv10013250m.g, Thhalv10001302m.g, Thhalv10010024m.g, Thhalv10022396m.g, Thhalv10014018m.g, Thhalv10015151m.g, Thhalv10017309m.g, Thhalv10015849m.g, Thhalv10028043m.g, Thhalv10012522m.g, Thhalv10005988m.g, Thhalv10007139m.g, Thhalv10018115m.g, Thhalv10005766m.g, Thhalv10011950m.g, Thhalv10012447m.g, Thhalv10014703m.g, Thhalv10027188m.g, Thhalv10023887m.g, Thhalv10021904m.g, Thhalv10024312m.g, Thhalv10010315m.g,
Thhalv10026596m.g, Thhalv10015893m.g, Thhalv10011895m.g, Thhalv10014794m.g, Thhalv10018554m.g, Thhalv10010410m.g, Thhalv10009580m.g, Thhalv10015174m.g, Thhalv10015563m.g, Thhalv10027579m.g, Thhalv10027375m.g, Thhalv10013915m.g, Thhalv10012438m.g, Thhalv10009717m.g, Thhalv10012500m.g, Thhalv10027425m.g, Thhalv10001880m.g, Thhalv10001745m.g, Thhalv10022618m.g, Thhalv10015413m.g, Thhalv10023443m.g, Thhalv10001228m.g, Thhalv10025871m.g, Thhalv10023819m.g, Thhalv10025736m.g,
Thhalv10010601m.g, Thhalv10015497m.g, Thhalv10018456m.g, Thhalv10010207m.g, Thhalv10002902m.g, Thhalv10018369m.g, Thhalv10027211m.g, Thhalv10017113m.g, Thhalv10000059m.g, Thhalv10021925m.g, Thhalv10006004m.g, Thhalv10000728m.g, Thhalv10015490m.g, Thhalv10021519m.g, Thhalv10002659m.g, Thhalv10019987m.g, Thhalv10013469m.g, Thhalv10029518m.g, Thhalv10003226m.g, Thhalv10010169m.g, Thhalv10018059m.g, Thhalv10017503m.g, Thhalv10007501m.g, Thhalv10021596m.g, Thhalv10004508m.g,
Thhalv10000370m.g, Thhalv10006620m.g, Thhalv10024062m.g, Thhalv10005682m.g, Thhalv10000158m.g, Thhalv10004591m.g, Thhalv10016463m.g, Thhalv10007899m.g, Thhalv10008448m.g, Thhalv10015712m.g, Thhalv10008928m.g, Thhalv10014489m.g, Thhalv10026923m.g, Thhalv10027061m.g, Thhalv10024219m.g, Thhalv10022109m.g, Thhalv10028127m.g, Thhalv10016146m.g, Thhalv10007965m.g, Thhalv10000083m.g, Thhalv10019902m.g, Thhalv10011430m.g, Thhalv10010282m.g, Thhalv10021970m.g, Thhalv10018097m.g,
Thhalv10003309m.g, Thhalv10004162m.g, Thhalv10011322m.g, Thhalv10005604m.g, Thhalv10019150m.g, Thhalv10023337m.g, Thhalv10011010m.g, Thhalv10012996m.g, Thhalv10020182m.g, Thhalv10017689m.g, Thhalv10004308m.g, Thhalv10003286m.g, Thhalv10029124m.g, Thhalv10009902m.g, Thhalv10001842m.g, Thhalv10027646m.g, Thhalv10004383m.g, Thhalv10018601m.g, Thhalv10009851m.g, Thhalv10022153m.g, Thhalv10000202m.g, Thhalv10016782m.g, Thhalv10022245m.g, Thhalv10019634m.g, Thhalv10015529m.g,
Thhalv10000837m.g, Thhalv10007969m.g, Thhalv10028860m.g, Thhalv10013059m.g, Thhalv10002173m.g, Thhalv10025961m.g, Thhalv10029480m.g, Thhalv10013367m.g, Thhalv10004336m.g, Thhalv10017936m.g, Thhalv10003981m.g, Thhalv10008219m.g, Thhalv10014430m.g, Thhalv10026329m.g, Thhalv10026857m.g, Thhalv10025474m.g, Thhalv10010380m.g, Thhalv10020661m.g, Thhalv10029102m.g, Thhalv10015731m.g, Thhalv10009621m.g, Thhalv10029458m.g, Thhalv10028678m.g, Thhalv10006614m.g, Thhalv10027050m.g,
Thhalv10022953m.g, Thhalv10006603m.g, Thhalv10020134m.g, Thhalv10012951m.g, Thhalv10021565m.g, Thhalv10022679m.g, Thhalv10009224m.g, Thhalv10012527m.g, Thhalv10003838m.g, Thhalv10021724m.g, Thhalv10001919m.g, Thhalv10027697m.g, Thhalv10020478m.g, Thhalv10018757m.g, Thhalv10019473m.g, Thhalv10028504m.g, Thhalv10000793m.g, Thhalv10022074m.g, Thhalv10001098m.g, Thhalv10013982m.g, Thhalv10008867m.g, Thhalv10014073m.g, Thhalv10001643m.g, Thhalv10013357m.g, Thhalv10019977m.g,
Thhalv10019233m.g, Thhalv10026175m.g, Thhalv10020592m.g, Thhalv10019318m.g, Thhalv10000678m.g, Thhalv10005022m.g, Thhalv10020503m.g, Thhalv10011956m.g, Thhalv10006776m.g, Thhalv10004502m.g, Thhalv10016735m.g, Thhalv10021610m.g, Thhalv10006319m.g, Thhalv10027213m.g, Thhalv10015608m.g, Thhalv10015797m.g, Thhalv10002394m.g, Thhalv10010930m.g, Thhalv10024772m.g, Thhalv10017534m.g, Thhalv10018522m.g, Thhalv10017336m.g, Thhalv10009522m.g, Thhalv10029301m.g, Thhalv10016499m.g,
Thhalv10022412m.g, Thhalv10007475m.g, Thhalv10020198m.g, Thhalv10002379m.g, Thhalv10013785m.g, Thhalv10027355m.g, Thhalv10014934m.g, Thhalv10008025m.g, Thhalv10020200m.g, Thhalv10028613m.g, Thhalv10022121m.g, Thhalv10017987m.g, Thhalv10013686m.g, Thhalv10018389m.g, Thhalv10027844m.g, Thhalv10007530m.g, Thhalv10004934m.g, Thhalv10001724m.g, Thhalv10000786m.g, Thhalv10011133m.g, Thhalv10025644m.g, Thhalv10011554m.g, Thhalv10002126m.g, Thhalv10026169m.g, Thhalv10018454m.g,
Thhalv10005364m.g, Thhalv10009853m.g, Thhalv10004738m.g, Thhalv10019931m.g, Thhalv10018586m.g, Thhalv10016036m.g, Thhalv10022525m.g, Thhalv10011966m.g, Thhalv10013448m.g, Thhalv10000385m.g, Thhalv10008577m.g, Thhalv10016952m.g, Thhalv10000283m.g, Thhalv10023629m.g, Thhalv10022661m.g, Thhalv10004209m.g, Thhalv10011806m.g, Thhalv10003736m.g, Thhalv10027905m.g, Thhalv10020167m.g, Thhalv10012556m.g, Thhalv10024523m.g, Thhalv10025592m.g, Thhalv10006651m.g, Thhalv10012270m.g,
Thhalv10024769m.g, Thhalv10010874m.g, Thhalv10009969m.g, Thhalv10011218m.g, Thhalv10026150m.g, Thhalv10022306m.g, Thhalv10016511m.g, Thhalv10022118m.g, Thhalv10026858m.g, Thhalv10000791m.g, Thhalv10023900m.g, Thhalv10027640m.g, Thhalv10015599m.g, Thhalv10025162m.g, Thhalv10001917m.g, Thhalv10026609m.g, Thhalv10019782m.g, Thhalv10000756m.g, Thhalv10020729m.g, Thhalv10007056m.g, Thhalv10015695m.g, Thhalv10009840m.g, Thhalv10019342m.g, Thhalv10003352m.g, Thhalv10001044m.g,
Thhalv10003065m.g, Thhalv10024031m.g, Thhalv10007637m.g, Thhalv10002742m.g, Thhalv10023076m.g, Thhalv10021860m.g, Thhalv10024042m.g, Thhalv10010009m.g, Thhalv10021884m.g, Thhalv10024051m.g, Thhalv10010235m.g, Thhalv10022886m.g, Thhalv10000374m.g, Thhalv10002477m.g, Thhalv10000680m.g, Thhalv10011176m.g, Thhalv10007754m.g, Thhalv10022238m.g, Thhalv10023140m.g, Thhalv10021382m.g, Thhalv10016159m.g, Thhalv10028185m.g, Thhalv10002931m.g, Thhalv10001016m.g, Thhalv10016920m.g,
Thhalv10002979m.g, Thhalv10009719m.g, Thhalv10020112m.g, Thhalv10010873m.g, Thhalv10029466m.g, Thhalv10019632m.g, Thhalv10024520m.g, Thhalv10014740m.g, Thhalv10019120m.g, Thhalv10012140m.g, Thhalv10004797m.g, Thhalv10029132m.g, Thhalv10008078m.g, Thhalv10024457m.g, Thhalv10015834m.g, Thhalv10007955m.g, Thhalv10000462m.g, Thhalv10005930m.g, Thhalv10027220m.g, Thhalv10003403m.g, Thhalv10027624m.g, Thhalv10002677m.g, Thhalv10017562m.g, Thhalv10023084m.g, Thhalv10026093m.g,
Thhalv10021055m.g, Thhalv10017408m.g, Thhalv10010492m.g, Thhalv10019861m.g, Thhalv10008450m.g, Thhalv10007516m.g, Thhalv10006463m.g, Thhalv10002203m.g, Thhalv10013871m.g, Thhalv10013620m.g, Thhalv10028392m.g, Thhalv10027586m.g, Thhalv10017988m.g, Thhalv10010075m.g, Thhalv10016085m.g, Thhalv10017019m.g, Thhalv10022462m.g, Thhalv10027985m.g, Thhalv10022812m.g, Thhalv10019127m.g, Thhalv10024252m.g, Thhalv10007025m.g, Thhalv10013332m.g, Thhalv10023389m.g, Thhalv10007602m.g,
Thhalv10002792m.g, Thhalv10016066m.g, Thhalv10010127m.g, Thhalv10016206m.g, Thhalv10006588m.g, Thhalv10003186m.g, Thhalv10015396m.g, Thhalv10000305m.g, Thhalv10020409m.g, Thhalv10028541m.g, Thhalv10004116m.g, Thhalv10012649m.g, Thhalv10011323m.g, Thhalv10029211m.g, Thhalv10024056m.g, Thhalv10017144m.g, Thhalv10028723m.g, Thhalv10017706m.g, Thhalv10008875m.g, Thhalv10015443m.g, Thhalv10010331m.g, Thhalv10027686m.g, Thhalv10027247m.g, Thhalv10020955m.g, Thhalv10017828m.g,
Thhalv10003760m.g, Thhalv10015673m.g, Thhalv10009403m.g, Thhalv10014531m.g, Thhalv10006998m.g, Thhalv10024991m.g, Thhalv10004601m.g, Thhalv10000182m.g, Thhalv10008546m.g, Thhalv10005979m.g, Thhalv10003743m.g, Thhalv10023781m.g, Thhalv10024980m.g, Thhalv10021673m.g, Thhalv10024416m.g, Thhalv10019994m.g, Thhalv10025254m.g, Thhalv10008520m.g, Thhalv10011364m.g, Thhalv10028111m.g, Thhalv10029515m.g, Thhalv10000430m.g, Thhalv10011762m.g, Thhalv10021623m.g, Thhalv10020595m.g,
Thhalv10002828m.g, Thhalv10014778m.g, Thhalv10009453m.g, Thhalv10013314m.g, Thhalv10003670m.g, Thhalv10014216m.g, Thhalv10001142m.g, Thhalv10017776m.g, Thhalv10028611m.g, Thhalv10023452m.g, Thhalv10014094m.g, Thhalv10022127m.g, Thhalv10000237m.g, Thhalv10008568m.g, Thhalv10012885m.g, Thhalv10014248m.g, Thhalv10021777m.g, Thhalv10029488m.g, Thhalv10017442m.g, Thhalv10000843m.g, Thhalv10000230m.g, Thhalv10026557m.g, Thhalv10028170m.g, Thhalv10022297m.g, Thhalv10022147m.g,
Thhalv10021974m.g, Thhalv10024174m.g, Thhalv10017986m.g, Thhalv10005332m.g, Thhalv10015085m.g, Thhalv10018881m.g, Thhalv10020205m.g, Thhalv10018568m.g, Thhalv10014824m.g, Thhalv10003035m.g, Thhalv10003399m.g, Thhalv10027401m.g, Thhalv10005787m.g, Thhalv10018458m.g, Thhalv10014118m.g, Thhalv10020821m.g, Thhalv10026874m.g, Thhalv10019628m.g, Thhalv10022813m.g, Thhalv10022089m.g, Thhalv10014154m.g, Thhalv10010731m.g, Thhalv10005174m.g, Thhalv10023299m.g, Thhalv10022817m.g,
Thhalv10010734m.g, Thhalv10008828m.g, Thhalv10000920m.g, Thhalv10020853m.g, Thhalv10028367m.g, Thhalv10013568m.g, Thhalv10008831m.g, Thhalv10011345m.g, Thhalv10014321m.g, Thhalv10023654m.g, Thhalv10019718m.g, Thhalv10007315m.g, Thhalv10015722m.g, Thhalv10012423m.g, Thhalv10022163m.g, Thhalv10016286m.g, Thhalv10012903m.g, Thhalv10027323m.g, Thhalv10001755m.g, Thhalv10009456m.g, Thhalv10026547m.g, Thhalv10005881m.g, Thhalv10018922m.g, Thhalv10023130m.g, Thhalv10007619m.g,
Thhalv10022774m.g, Thhalv10013211m.g, Thhalv10025601m.g, Thhalv10012446m.g, Thhalv10000403m.g, Thhalv10016518m.g, Thhalv10020548m.g, Thhalv10026431m.g, Thhalv10024354m.g, Thhalv10027326m.g, Thhalv10001810m.g, Thhalv10024869m.g, Thhalv10019896m.g, Thhalv10019838m.g, Thhalv10022086m.g, Thhalv10004705m.g, Thhalv10010050m.g, Thhalv10026834m.g, Thhalv10023744m.g, Thhalv10028711m.g, Thhalv10022083m.g, Thhalv10009172m.g, Thhalv10015877m.g, Thhalv10006622m.g, Thhalv10027076m.g,
Thhalv10006798m.g, Thhalv10018216m.g, Thhalv10016052m.g, Thhalv10010675m.g, Thhalv10023758m.g, Thhalv10024181m.g, Thhalv10017249m.g, Thhalv10013183m.g, Thhalv10007924m.g, Thhalv10001750m.g, Thhalv10005200m.g, Thhalv10011952m.g, Thhalv10003224m.g, Thhalv10025248m.g, Thhalv10006204m.g, Thhalv10020273m.g, Thhalv10026745m.g, Thhalv10026570m.g, Thhalv10014835m.g, Thhalv10018910m.g, Thhalv10004981m.g, Thhalv10027527m.g, Thhalv10000558m.g, Thhalv10003047m.g, Thhalv10000645m.g,
Thhalv10025727m.g, Thhalv10009354m.g, Thhalv10000895m.g, Thhalv10022523m.g, Thhalv10002419m.g, Thhalv10008580m.g, Thhalv10026841m.g, Thhalv10012487m.g, Thhalv10021781m.g, Thhalv10018192m.g, Thhalv10014980m.g, Thhalv10011735m.g, Thhalv10019520m.g, Thhalv10023497m.g, Thhalv10015461m.g, Thhalv10009232m.g, Thhalv10012394m.g, Thhalv10023149m.g, Thhalv10019917m.g, Thhalv10011712m.g, Thhalv10027525m.g, Thhalv10023261m.g, Thhalv10015448m.g, Thhalv10000853m.g, Thhalv10021788m.g,
Thhalv10016114m.g, Thhalv10003166m.g, Thhalv10006633m.g, Thhalv10004927m.g, Thhalv10024396m.g, Thhalv10019930m.g, Thhalv10014181m.g, Thhalv10000078m.g, Thhalv10008540m.g, Thhalv10016472m.g, Thhalv10013823m.g, Thhalv10017897m.g, Thhalv10022011m.g, Thhalv10025944m.g, Thhalv10027753m.g, Thhalv10015146m.g, Thhalv10025459m.g, Thhalv10019117m.g, Thhalv10004733m.g, Thhalv10002332m.g, Thhalv10002106m.g, Thhalv10019844m.g, Thhalv10019507m.g, Thhalv10004674m.g, Thhalv10015698m.g,
Thhalv10005635m.g, Thhalv10006480m.g, Thhalv10019468m.g, Thhalv10019327m.g, Thhalv10002826m.g, Thhalv10022421m.g, Thhalv10001769m.g, Thhalv10015591m.g, Thhalv10028722m.g, Thhalv10008793m.g, Thhalv10016884m.g, Thhalv10026231m.g, Thhalv10024657m.g, Thhalv10025473m.g, Thhalv10025136m.g, Thhalv10021852m.g, Thhalv10029437m.g, Thhalv10022350m.g, Thhalv10026006m.g, Thhalv10016415m.g, Thhalv10028347m.g, Thhalv10008838m.g, Thhalv10003391m.g, Thhalv10012400m.g, Thhalv10005348m.g,
Thhalv10000210m.g, Thhalv10029129m.g, Thhalv10000184m.g, Thhalv10002984m.g, Thhalv10027343m.g, Thhalv10014041m.g, Thhalv10017114m.g, Thhalv10012434m.g, Thhalv10016478m.g, Thhalv10015744m.g, Thhalv10006932m.g, Thhalv10018178m.g, Thhalv10013751m.g, Thhalv10028148m.g, Thhalv10007185m.g, Thhalv10019302m.g, Thhalv10024803m.g, Thhalv10000123m.g, Thhalv10027818m.g, Thhalv10028964m.g, Thhalv10013226m.g, Thhalv10009778m.g, Thhalv10017925m.g, Thhalv10012771m.g, Thhalv10017508m.g,
Thhalv10015005m.g, Thhalv10015830m.g, Thhalv10012634m.g, Thhalv10025484m.g, Thhalv10029087m.g, Thhalv10024475m.g, Thhalv10025204m.g, Thhalv10003356m.g, Thhalv10022231m.g, Thhalv10012338m.g, Thhalv10007996m.g, Thhalv10000222m.g, Thhalv10007046m.g, Thhalv10004078m.g, Thhalv10018035m.g, Thhalv10006359m.g, Thhalv10022826m.g, Thhalv10016514m.g, Thhalv10009515m.g, Thhalv10029091m.g, Thhalv10014289m.g, Thhalv10022822m.g, Thhalv10025666m.g, Thhalv10008245m.g, Thhalv10022455m.g,
Thhalv10009723m.g, Thhalv10029017m.g, Thhalv10008196m.g, Thhalv10023448m.g, Thhalv10003343m.g, Thhalv10007604m.g, Thhalv10011326m.g, Thhalv10021855m.g, Thhalv10022443m.g, Thhalv10020852m.g, Thhalv10015955m.g, Thhalv10017664m.g, Thhalv10003958m.g, Thhalv10022408m.g, Thhalv10027409m.g, Thhalv10001325m.g, Thhalv10012207m.g, Thhalv10003495m.g, Thhalv10022659m.g, Thhalv10001638m.g, Thhalv10020048m.g, Thhalv10026900m.g, Thhalv10010810m.g, Thhalv10006479m.g, Thhalv10013957m.g,
Thhalv10020379m.g, Thhalv10020428m.g, Thhalv10006994m.g, Thhalv10019462m.g, Thhalv10000573m.g, Thhalv10025111m.g, Thhalv10021376m.g, Thhalv10002285m.g, Thhalv10024840m.g, Thhalv10011800m.g, Thhalv10018077m.g, Thhalv10028766m.g, Thhalv10009132m.g, Thhalv10013407m.g, Thhalv10016358m.g, Thhalv10014512m.g, Thhalv10026796m.g, Thhalv10003877m.g, Thhalv10015653m.g, Thhalv10008153m.g, Thhalv10020148m.g, Thhalv10005170m.g, Thhalv10001283m.g, Thhalv10000790m.g, Thhalv10017665m.g

Regulon: Thhalv10021393m.g targets
